Galactose metabolism in Jeddahella massiliensis OL 1
Subsystem of AGORA2 Jeddahella massiliensis OL 1, a genome-scale metabolic model of Jeddahella massiliensis OL 1, version 2.01. It holds 7 reactions and 11 genes.
Reactions are grouped by the subsystem they have in other AGORA2 strains.

1. UTP-Glucose-1-Phosphate Uridylyltransferase, EC 2.7.7.9
   D-Glucose 1-phosphate + proton + UTP ⇌ Diphosphate + UDPglucose  (cytoplasm)
   Genes: Jeddahella_massiliensis_OL_1.RAST.CDS.858

2. UDPglucose 4-Epimerase, EC 5.1.3.2
   UDPglucose ⇌ UDP-D-galactose(2-)  (cytoplasm)
   Genes: Jeddahella_massiliensis_OL_1.RAST.CDS.1416

3. Galactose-1-Phosphate Uridylyltransferase, EC 2.7.7.10, 2.7.7.64
   D-galactopyranose 1-phosphate + proton + UTP ⇌ Diphosphate + UDP-D-galactose(2-)  (cytoplasm)
   Genes: Jeddahella_massiliensis_OL_1.RAST.CDS.2214

4. Galactitol-1-phosphate dehydrogenase, EC 1.1.1.251
   Galactitol 1-phosphate + Nicotinamide adenine dinucleotide ⇌ proton + Nicotinamide adenine dinucleotide - reduced + D-Tagatose 6-phosphate  (cytoplasm)
   Genes: Jeddahella_massiliensis_OL_1.RAST.CDS.579

5. b-galactosidase, EC 3.2.1.23
   Water + Lactose → D-Galactose + D-glucose  (cytoplasm)
   Genes: Jeddahella_massiliensis_OL_1.RAST.CDS.927 or Jeddahella_massiliensis_OL_1.RAST.CDS.1280 or Jeddahella_massiliensis_OL_1.RAST.CDS.929 or Jeddahella_massiliensis_OL_1.RAST.CDS.1209 or Jeddahella_massiliensis_OL_1.RAST.CDS.1770

6. Galactokinase, EC 2.7.1.6
   ATP + D-Galactose → ADP + D-galactopyranose 1-phosphate + proton  (cytoplasm)
   Genes: Jeddahella_massiliensis_OL_1.RAST.CDS.2213

7. Tagatose-bisphosphate aldolase, EC 4.1.2.40
   D-Tagatose 1,6-biphosphate ⇌ Dihydroxyacetone phosphate + Glyceraldehyde 3-phosphate  (cytoplasm)
   Genes: Jeddahella_massiliensis_OL_1.RAST.CDS.601